# Alanine, aspartate and glutamate metabolism - Vibrio mimicus
KEGG pathway vmi00250
Organism: Vibrio mimicus (Prokaryotes > Bacteria > other Gammaproteobacteria > Vibrio)
Genes are placed on KEGG's reference pathway by orthology. The organism may not use every step.
Class: Metabolism > Amino acid metabolism

Reactions
* Succinate semialdehyde => Succinate. Succinate semialdehyde + NAD+ + H2O <=> Succinate + NADH + H+ (R00713, EC 1.2.1.16). Catalysed by succinate-semialdehyde dehydrogenase / glutarate-semialdehyde dehydrogenase: AL543_16460, gabD (AL543_18005).
* Succinate semialdehyde => Succinate. Succinate semialdehyde + NADP+ + H2O <=> Succinate + NADPH + H+ (R00714, EC 1.2.1.16, 1.2.1.79). Catalysed by succinate-semialdehyde dehydrogenase / glutarate-semialdehyde dehydrogenase: AL543_16460, gabD.
* L-Glutamate <=> Ammonia + 2-Oxoglutarate. L-Glutamate + NAD+ + H2O <=> 2-Oxoglutarate + Ammonia + NADH + H+ (R00243, EC 1.4.1.2). Catalysed by glutamate dehydrogenase: AL543_16735.
* L-Glutamate <=> Ammonia + 2-Oxoglutarate. L-Glutamate + NADP+ + H2O <=> 2-Oxoglutarate + Ammonia + NADPH + H+ (R00248, EC 1.4.1.13, 1.4.1.4). Catalysed by glutamate dehydrogenase (NADP+): AL543_17665; glutamate synthase (NADPH) large chain: AL543_06675, AL543_06685; glutamate synthase (NADPH) small chain: gltD (AL543_06680), AL543_06690.
* L-Glutamine + 2-Oxoglutarate => L-Glutamate. 2 L-Glutamate + NADP+ <=> L-Glutamine + 2-Oxoglutarate + NADPH + H+ (R00114, EC 1.4.1.13). Catalysed by glutamate synthase (NADPH) large chain: AL543_06675, AL543_06685; glutamate synthase (NADPH) small chain: gltD, AL543_06690.
* L-Glutamate => L-Glutamine. ATP + L-Glutamate + Ammonia <=> ADP + Orthophosphate + L-Glutamine (R00253, EC 6.3.1.2). Catalysed by glutamine synthetase: glnA (AL543_08570).
* L-Glutamine => Ammonia + L-Glutamate. L-Glutamine + H2O <=> L-Glutamate + Ammonia (R00256, EC 3.5.1.2, 6.3.5.5). Catalysed by glutaminase: AL543_11505; carbamoyl-phosphate synthase large subunit: carB (AL543_06730); carbamoyl-phosphate synthase small subunit: AL543_06735.
* L-Glutamine => Carbamoyl phosphate. 2 ATP + L-Glutamine + HCO3- + H2O <=> 2 ADP + Orthophosphate + L-Glutamate + Carbamoyl phosphate (R00575, EC 6.3.5.5). Catalysed by carbamoyl-phosphate synthase large subunit: carB; carbamoyl-phosphate synthase small subunit: AL543_06735.
* L-Glutamine => D-Glucosamine 6-phosphate. L-Glutamine + D-Fructose 6-phosphate <=> L-Glutamate + D-Glucosamine 6-phosphate (R00768, EC 2.6.1.16). Catalysed by glutamine---fructose-6-phosphate transaminase (isomerizing): glmS (AL543_11675).
* L-Glutamine => 5-Phosphoribosylamine. 5-Phosphoribosylamine + Diphosphate + L-Glutamate <=> L-Glutamine + 5-Phospho-alpha-D-ribose 1-diphosphate + H2O (R01072, EC 2.4.2.14). Catalysed by amidophosphoribosyltransferase: AL543_14145.
* (S)-1-Pyrroline-5-carboxylate <=> L-Glutamate. (S)-1-Pyrroline-5-carboxylate + NAD+ + 2 H2O <=> L-Glutamate + NADH + H+ (R00707, EC 1.2.1.88). Catalysed by RHH-type transcriptional regulator, proline utilization regulon repressor / proline dehydrogenase / delta 1-pyrroline-5-carboxylate dehydrogenase: AL543_01105.
* (S)-1-Pyrroline-5-carboxylate <=> L-Glutamate. (S)-1-Pyrroline-5-carboxylate + NADP+ + 2 H2O <=> L-Glutamate + NADPH + H+ (R00708, EC 1.2.1.88). Catalysed by RHH-type transcriptional regulator, proline utilization regulon repressor / proline dehydrogenase / delta 1-pyrroline-5-carboxylate dehydrogenase: AL543_01105.
* L-Alanine <=> Pyruvate. L-Alanine + 2-Oxoglutarate <=> Pyruvate + L-Glutamate (R00258, EC 2.6.1.2). Catalysed by alanine-synthesizing transaminase: AL543_19155.
* Pyruvate => L-Alanine. L-Alanine + NAD+ + H2O <=> Pyruvate + Ammonia + NADH + H+ (R00396, EC 1.4.1.1). Catalysed by alanine dehydrogenase: ald (AL543_18660).
* L-Alanine => Pyruvate. L-Alanine + Glyoxylate <=> Pyruvate + Glycine (R00369, EC 2.6.1.44). Catalysed by alanine-glyoxylate transaminase / serine-glyoxylate transaminase / serine-pyruvate transaminase: AL543_11105.
* L-Aspartate <=> Oxaloacetate. L-Aspartate + 2-Oxoglutarate <=> Oxaloacetate + L-Glutamate (R00355, EC 2.6.1.1). Catalysed by aspartate aminotransferase: AL543_04725.
* L-Aspartate => Oxaloacetate. L-Aspartate + H2O + Oxygen <=> Oxaloacetate + Ammonia + Hydrogen peroxide (R00357, EC 1.4.3.16). Catalysed by L-aspartate oxidase: AL543_07160.
* L-Asparagine => L-Aspartate. L-Asparagine + H2O <=> L-Aspartate + Ammonia (R00485, EC 3.5.1.1). Catalysed by L-asparaginase: AL543_19240; L-asparaginase / beta-aspartyl-peptidase: AL543_07880.
* L-Aspartate => Fumarate. L-Aspartate <=> Fumarate + Ammonia (R00490, EC 4.3.1.1). Catalysed by aspartate ammonia-lyase: aspA (AL543_08320).
* L-Aspartate <=> L-Asparagine. ATP + L-Aspartate + L-Glutamine + H2O <=> AMP + Diphosphate + L-Asparagine + L-Glutamate (R00578, EC 6.3.5.4). Catalysed by asparagine synthase (glutamine-hydrolysing): asnB (AL543_14085).
* L-Aspartate => N6-(1,2-Dicarboxyethyl)-AMP. GTP + IMP + L-Aspartate <=> GDP + Orthophosphate + N6-(1,2-Dicarboxyethyl)-AMP (R01135, EC 6.3.4.4). Catalysed by adenylosuccinate synthase: AL543_07875.
* N6-(1,2-Dicarboxyethyl)-AMP => Fumarate. N6-(1,2-Dicarboxyethyl)-AMP <=> Fumarate + AMP (R01083, EC 4.3.2.2). Catalysed by adenylosuccinate lyase: AL543_14935.
* L-Aspartate => N-Carbamoyl-L-aspartate. Carbamoyl phosphate + L-Aspartate <=> Orthophosphate + N-Carbamoyl-L-aspartate (R01397, EC 2.1.3.2). Catalysed by aspartate carbamoyltransferase catalytic subunit: AL543_07425; aspartate carbamoyltransferase regulatory subunit: AL543_07430.
* L-Aspartate => N-(L-Arginino)succinate. ATP + L-Citrulline + L-Aspartate <=> AMP + Diphosphate + N-(L-Arginino)succinate (R01954, EC 6.3.4.5). Catalysed by argininosuccinate synthase: AL543_08065.
* N-(L-Arginino)succinate => Fumarate. N-(L-Arginino)succinate <=> Fumarate + L-Arginine (R01086, EC 4.3.2.1). Catalysed by argininosuccinate lyase: AL543_08060.
